# Bacterial secretion system - Candidatus Legionella polyplacis
KEGG pathway les03070
Organism: Candidatus Legionella polyplacis (Prokaryotes > Bacteria > other Gammaproteobacteria > Legionella)
Derived from the reference map by orthology, which does not show that the pathway is active here.
Class: Environmental Information Processing > Membrane transport

Genes
- secE (CCU22_00870): preprotein translocase subunit SecE [K03073]
- secG (CCU22_01105): preprotein translocase subunit SecG [K03075]
- CCU22_00705: preprotein translocase subunit SecY [K03076]
- yajC (CCU22_02425): preprotein translocase subunit YajC [K03210]
- CCU22_01630: membrane protein insertase YidC [K03217]
- CCU22_00370: preprotein translocase subunit SecA [K03070; EC 7.4.2.8]
- CCU22_01415: signal recognition particle-docking protein FtsY [K03110]
- CCU22_02390: protein-export chaperone SecB [K03071]
- CCU22_01915: signal recognition particle protein [K03106; EC 3.6.5.4]
